# Tef
Organism: Mus musculus (translated from human by orthology)
Evidence: text mining, prediction, high-throughput screens or automatic expansion of pathway diagrams; not curated as such by hand
Identifier: Q9JLC6
Protein name: Thyrotroph embryonic factor

Text-mined or predicted regulation:
1. Transcription factors without a cited paper, each regulates transcription of Tef: Ascl1, Clock, Foxp2, Neurod1, Nfya, Nfyb, Pou2f1, Rara, Tgif2, Usf1, Usf2 [ReMap, DoRothEA confidence D]; Cebpa, Ctcf, E2f4, Esr1, Fos, Foxa1, Tfap2c [PAZAR, DoRothEA confidence D]; Hnf4a [PAZAR, ReMap, DoRothEA confidence B]; Mitf [HOCOMOCO, PAZAR, DoRothEA confidence C]; Nrf1 [JASPAR, ReMap, DoRothEA confidence C]